# Vesicle trafficking > endocytic trafficking > ESCRT-mediated sorting > ESCRT-II complex > component VPS36

Organism: Schrenkiella parvula
Source: MapMan bin assignment (PLAZA 5.0)

Genes assigned to this bin (1):
- Sp6g37880

Identifier: 22.4.1.2.3
Parent bin: Vesicle trafficking > endocytic trafficking > ESCRT-mediated sorting > ESCRT-II complex
